A KEGG organism pathway
Organism: Mannheimia succiniciproducens (Prokaryotes > Bacteria > other Gammaproteobacteria > Basfia)
Projected from a reference pathway through KEGG orthologs, so not all of it need apply to this organism.

[Interactions and regulation (reference wiring, genes placed by orthology)]
  oppA binds dppB.
  baeS activates ompR.
  ompR induces expression of amiC and trxA.
  dppD binds dppB.
  oppF binds dppC.
  acrA binds acrB.
  lpxA activates KDO2-lipid A.

[Genes]
  MS0387: unknown [K03760; EC 2.7.8.43]
  oppA (MS0856): OppA protein [K19226]
  dppB (MS0855): DppB protein [K19227]
  dppC (MS0854): DppC protein [K19228]
  dppD (MS0853): DppD protein [K19229]
  oppF (MS0852): OppF protein [K19230]
  baeS (MS1914): BaeS protein [K07640; EC 2.7.13.3]
  ompR (MS1913): OmpR protein [K07662]
  amiC (MS1515): AmiC protein [K01448; EC 3.5.1.28]
  trxA (MS1538): TrxA protein [K03673; EC 1.8.4.15]
  trxA (MS2059): TrxA protein [K03673; EC 1.8.4.15]
  acrA (MS0454): AcrA protein [K03585]
  acrA (MS2089): AcrA protein [K03585]
  acrB (MS0456): AcrB protein [K18138]
  acrB (MS2087): AcrB protein [K18138]
  lpxA (MS0461): LpxA protein [K00677; EC 2.3.1.129]

Name of this pathway: Cationic antimicrobial peptide (CAMP) resistance - Mannheimia succiniciproducens
KEGG pathway msu01503
Class: Human Diseases > Drug resistance: antimicrobial
